Organism: Colletotrichum orchidophilum. Proteins placed by automatic annotation (unreviewed entries).

Member: nitrite reductase [NAD(P)H] (EC 1.7.1.4); nitrite reductase (NADH) (EC 1.7.1.15). Genes: CORC01_13758 (A0A1G4AP52)
  NH4(+) + 3 NAD(+) + 2 H2O = nitrite + 3 NADH + 5 H(+) [RHEA:24628]
  NH4(+) + 3 NADP(+) + 2 H2O = nitrite + 3 NADPH + 5 H(+) [RHEA:24632]

Pathway: nitrate reduction (assimilation) (nitrogen metabolism) in Colletotrichum orchidophilum.
